Photosynthesis > calvin cycle > ribulose-1,5-bisphosphat carboxylase/oxygenase (RuBisCo) activity > RuBisCo regulation > carboxy-D-arabinitol-1-phosphatase (CA1PP)
Physcomitrium patens, MapMan bin assignment (PLAZA 5.0)

Identifier: 1.2.1.3.4
Parent bin: Photosynthesis > calvin cycle > ribulose-1,5-bisphosphat carboxylase/oxygenase (RuBisCo) activity > RuBisCo regulation

Genes assigned to this bin (1):
- LOC112277504 (putative 2-carboxy-D-arabinitol-1-phosphatase)
